One subsystem of 2599927.4 (emmamglass/ProbioticsAndWomensHealth), a genome-scale metabolic model of Francisella salimarina: 46 reactions.
The model file names no subsystems; reactions are grouped by the subsystem or pathway that their identifiers have in BiGG, VMH, KEGG or MetaCyc, so a group may be only a fragment of its pathway.

- H2O [extracellular] + Co2+ [extracellular] + ATP [cytosol] <-> ADP [cytosol] + Phosphate [cytosol] + H+ [cytosol] + Co2+ [cytosol]. Rxnbwi-115367.Ce, no gene assigned.
- H+ [extracellular] + Sulfite [extracellular] <-> H+ [cytosol] + Sulfite [cytosol]. sulfate transport exchange via proton symport, no gene assigned.
- Trithionate [extracellular] + Menaquinol 8 [extracellular] <-> Sulfite [cytosol] + H2S2O3 [cytosol] + Menaquinone 8 [cytosol]. Trithionate Reductase, no gene assigned.
- methymenaquinol 7 [extracellular] + Tetrathionate [extracellular] <-> methylmenaquinone 7 [cytosol] + 2 H2S2O3 [cytosol]. Tetrathionate Reductase, no gene assigned.
- Sulfite [extracellular] + 3 methymenaquinol 7 [extracellular] <-> 3 H2O [cytosol] + H2S [cytosol] + 3 methylmenaquinone 7 [cytosol]. Sulfite Reductase (methylmenaquinone), no gene assigned.
- D-fructose-6-phosphate [extracellular] + H+ [extracellular] <-> H+ [cytosol] + D-fructose-6-phosphate [cytosol]. D-Fructose 6-phosphate transport via proton symport, no gene assigned.
- 2 Phosphate [extracellular] + D-fructose-6-phosphate [extracellular] <-> 2 Phosphate [cytosol] + D-fructose-6-phosphate [cytosol]. Fructose-6-phosphate transport via phosphate antiport (periplasm), no gene assigned.
- 3 Phosphate [extracellular] + 3 ADP [cytosol] + 14 H+ [extracellular] <-> 3 H2O [cytosol] + 3 ATP [cytosol] + 11 H+ [cytosol]. Light_rxn_2, no gene assigned.
- Adenosine [extracellular] <-> Adenosine [cytosol]. adenosine transport via diffusion (extracellular to periplasm), no gene assigned.
- Oxaloacetate [extracellular] + Citrate [extracellular] + H+ [extracellular] <-> Oxaloacetate [cytosol] + H+ [cytosol] + Citrate [cytosol]. JM_Cre_733, no gene assigned.
- Thiamin [extracellular] + H2O [extracellular] + ATP [cytosol] -> ADP [cytosol] + Phosphate [cytosol] + H+ [cytosol] + Thiamin [cytosol]. Thiamine Transport Via Abc System (EC 7.6.2.p), no gene assigned.
- Oxaloacetate [extracellular] + H+ [extracellular] + 2 Na+ [extracellular] <-> CO2 [cytosol] + Pyruvate [cytosol] + 2 Na+ [cytosol]. Oxaloacetate Decarboxylase (na pump), no gene assigned.
- 2 L-Phenylalanine [extracellular] + 2 H+ [extracellular] <-> 2 L-Phenylalanine [cytosol] + 2 H+ [cytosol]. Cotransport of L-phenylalanine and H+, no gene assigned.
- Mg [extracellular] + H2O [extracellular] + ATP [cytosol] -> ADP [cytosol] + Phosphate [cytosol] + H+ [cytosol] + Mg [cytosol]. Mg2+-Importing Atpase (EC 3.6.3.2, 7.2.2.m), no gene assigned.
- L-Tryptophan [extracellular] <-> L-Tryptophan [cytosol]. tryptophan uptake, no gene assigned.
- Deoxycytidine [extracellular] <-> Deoxycytidine [cytosol]. deoxycytidine transport via diffusion (extracellular to periplasm), no gene assigned.
- 2 L-Leucine [extracellular] + 2 H+ [extracellular] <-> 2 H+ [cytosol] + 2 L-Leucine [cytosol]. Cotransport of L-leucine and H+, no gene assigned.
- 3 Menaquinol 8 [extracellular] + H+ [extracellular] + Nitrite [extracellular] -> 3 Menaquinone 8 [cytosol] + 2 H2O [cytosol] + NH3 [cytosol]. nitrite Reductase (Menaquinole-8, periplasm), no gene assigned.
- Thyminose [extracellular] <-> Thyminose [cytosol]. Trans-Rxnavi-26433.Ce.Brachyexp.2-Deoxyribose_2-Deoxyribose, no gene assigned.
- L-Valine [extracellular] + H2O [extracellular] + ATP [cytosol] -> ADP [cytosol] + Phosphate [cytosol] + H+ [cytosol] + L-Valine [cytosol]. Nonpolar-Amino-Acid-Transporting Atpase (EC 3.6.3.22), no gene assigned.
- L-Tyrosine [extracellular] <-> L-Tyrosine [cytosol]. L-tyrosine transport via diffusion (extracellular to periplasm), no gene assigned.
- Nicotinamide [extracellular] <-> Nicotinamide [cytosol]. Nicotinamide Transport, no gene assigned.
- 2 Cl- [extracellular] + H+ [extracellular] <-> H+ [cytosol] + 2 Cl- [cytosol]. Chloride/Proton Antiport, no gene assigned.
- Folate [extracellular] <-> Folate [cytosol]. Folate Transport (Plasma Membrane), no gene assigned.
- PAN [extracellular] <-> PAN [cytosol]. Pantothenate transport via diffusion (extracellular to periplasm), no gene assigned.
- Pyridoxol [extracellular] <-> Pyridoxol [cytosol]. Vitamin B6 Transport (Plasma Membrane), no gene assigned.
- 2 L-Methionine [extracellular] + 2 H+ [extracellular] <-> 2 L-Methionine [cytosol] + 2 H+ [cytosol]. Cotransport of L-methionine and H+, no gene assigned.
- Mn2+ [extracellular] + H2O [extracellular] + ATP [cytosol] <-> Mn2+ [cytosol] + ADP [cytosol] + Phosphate [cytosol] + H+ [cytosol]. Abc-Type Manganese Permease Complex (EC 3.6.3.35, 3.A.1.15.-, 7.2.2.c), no gene assigned.
- H2O [extracellular] + ATP [cytosol] + Ca2+ [extracellular] <-> ADP [cytosol] + Phosphate [cytosol] + Ca2+ [cytosol] + H+ [cytosol]. calcium efflux  via ABC system (EC 3.6.3.-, 3.6.3.8, 7.2.2.h), no gene assigned.
- L-Proline [extracellular] <-> L-Proline [cytosol]. L-proline transport via diffusion (extracellular to periplasm), no gene assigned.
- 2 H+ [extracellular] + 2 L-Cysteine [extracellular] <-> 2 H+ [cytosol] + 2 L-Cysteine [cytosol]. Cotransport of L-cysteine and H+, no gene assigned.
- Riboflavin [extracellular] <-> Riboflavin [cytosol]. Riboflavin permease, no gene assigned.
- 3-Oxalomalate [extracellular] + 3 H+ [extracellular] <-> 3 H+ [cytosol] + 3-Oxalomalate [cytosol]. 3-Oxalomalate transport via proton symport, no gene assigned.
- 2 NADPH [cytosol] + O2 [cytosol] + 14 H+ [cytosol] -> 2 H2O [extracellular] + 2 NADP [cytosol] + 12 H+ [extracellular]. Light_rxn_1, no gene assigned.
- BIOT [extracellular] + H2O [extracellular] + ATP [cytosol] -> ADP [cytosol] + Phosphate [cytosol] + H+ [cytosol] + BIOT [cytosol]. Biotin ABC transporter, no gene assigned.
- L-Arginine [extracellular] + L-Glutamine [extracellular] <-> L-Arginine [cytosol] + L-Glutamine [cytosol]. sodium independent glutamine/arginine exchange, no gene assigned.
- 2 L-Serine [extracellular] + 2 H+ [extracellular] <-> 2 L-Serine [cytosol] + 2 H+ [cytosol]. Cotransport of L-serine and H+, no gene assigned.
- 2 Glycine [extracellular] + 2 H+ [extracellular] <-> 2 Glycine [cytosol] + 2 H+ [cytosol]. Cotransport of L-glycine and H+, no gene assigned.
- L-Asparagine [extracellular] <-> L-Asparagine [cytosol]. Trans-Rxnbwi-115362.Ce.Maizeexp.Asn_Asn, no gene assigned.
- L-Isoleucine [extracellular] + Na+ [extracellular] <-> L-Isoleucine [cytosol] + Na+ [cytosol]. L-Isoleucine Transport In Via Sodium Symport, no gene assigned.
- H+ [extracellular] + L-Threonine [extracellular] <-> H+ [cytosol] + L-Threonine [cytosol]. Trans-Rxnbwi-115637.Ce.Maizeexp.Thr_Thr, no gene assigned.
- 2 L-Alanine [extracellular] + 2 H+ [extracellular] <-> 2 L-Alanine [cytosol] + 2 H+ [cytosol]. Cotransport of L-alanine and H+, no gene assigned.
- 2 H+ [extracellular] + 2 L-Histidine [extracellular] <-> 2 H+ [cytosol] + 2 L-Histidine [cytosol]. Cotransport of L-histidine and H+, no gene assigned.
- L-Glutamate [extracellular] + L-Aspartate [extracellular] <-> L-Glutamate [cytosol] + L-Aspartate [cytosol]. aspartate-glutamate peroxisomal shuttle, no gene assigned.
- D-Glucose [extracellular] + Phosphoenolpyruvate [cytosol] -> Pyruvate [cytosol] + D-glucose-6-phosphate [cytosol]. D-Glucose Transport Via Pep:Pyr Pts, no gene assigned.
- L-Lysine [extracellular] + H+ [extracellular] <-> L-Lysine [cytosol] + H+ [cytosol]. L-Lysine Transport Out Via Proton Antiport Reversible, no gene assigned.

Subsystem: Transport